Pathway: Homologous recombination - Bacillus methanolicus
KEGG pathway bmet03440
Organism: Bacillus methanolicus (Prokaryotes > Bacteria > Bacilli > Bacillus)
Genes are placed on KEGG's reference pathway by orthology. The organism may not use every step.
Class: Genetic Information Processing > Replication and repair

Homologous recombination (HR) is essential for the accurate repair of DNA double-strand breaks (DSBs), potentially lethal lesions. HR takes place in the late S-G2 phase of the cell cycle and involves the generation of a single-stranded region of DNA, followed by strand invasion, formation of a Holliday junction, DNA synthesis using the intact strand as a template, branch migration and resolution. It is investigated that RecA/Rad51 family proteins play a central role. The breast cancer susceptibility protein Brca2 and the RecQ helicase BLM (Bloom syndrome mutated) are tumor suppressors that maintain genome integrity, at least in part, through HR.

Genes
  dnaN (BMMGA3_00010): DNA polymerase III subunit beta [K02338; EC 2.7.7.7]
  recF (BMMGA3_00020): DNA replication and repair protein RecF [K03629]
  dnaX (BMMGA3_00120): DNA polymerase III subunit gamma/tau [K02343; EC 2.7.7.7]
  recR (BMMGA3_00130): Recombination protein RecR [K06187]
  holB (BMMGA3_00195): DNA polymerase III subunit delta' [K02341; EC 2.7.7.7]
  BMMGA3_02775: hypothetical protein [K02342; EC 2.7.7.7]
  priA (BMMGA3_05865): Primosomal protein N' [K04066; EC 5.6.2.4]
  recG (BMMGA3_05945): ATP-dependent DNA helicase RecG [K03655; EC 5.6.2.4]
  polC (BMMGA3_06300): DNA polymerase III PolC-type [K03763; EC 2.7.7.7]
  recA (BMMGA3_06490): Protein RecA [K03553]
  recO (BMMGA3_11925): DNA repair protein RecO [K03584]
  yqeN (BMMGA3_12075): putative protein YqeN [K02340; EC 2.7.7.7]
  yrrC (BMMGA3_12270): putative protein YrrC [K03581; EC 3.1.11.5]
  recJ (BMMGA3_12340): Single-stranded-DNA-specific exonuclease RecJ [K07462; EC 3.1.-.-]
  ruvB (BMMGA3_12405): Holliday junction ATP-dependent DNA helicase RuvB [K03551; EC 5.6.2.4]
  ruvA (BMMGA3_12410): Holliday junction ATP-dependent DNA helicase RuvA [K03550]
  polA (BMMGA3_13025): DNA polymerase I [K02335; EC 2.7.7.7]
  dnaE (BMMGA3_13110): DNA polymerase III subunit alpha [K02337; EC 2.7.7.7]
  BMMGA3_15820: single-strand binding protein [K03111]
  ssb (BMMGA3_16670): Single-stranded DNA-binding protein [K03111]
